A KEGG organism pathway
Organism: Temperatibacter marinus (Prokaryotes > Bacteria > Alphaproteobacteria > Temperatibacter)
Projected from a reference pathway through KEGG orthologs, so not all of it need apply to this organism.

Reaction sequence 1 (genes listed for only part of it):
(1) D-Erythrose 4-phosphate <=> 4-Phospho-D-erythronate. Reaction R01825. No gene is listed for this step.
(2) 4-Phospho-D-erythronate <=> 2-Oxo-3-hydroxy-4-phosphobutanoate. Reaction R04210. No gene is listed for this step.
(3) 2-Oxo-3-hydroxy-4-phosphobutanoate <=> O-Phospho-4-hydroxy-L-threonine. O-Phospho-4-hydroxy-L-threonine + 2-Oxoglutarate <=> 2-Oxo-3-hydroxy-4-phosphobutanoate + L-Glutamate (R05085, EC 2.6.1.52). Catalysed by phosphoserine aminotransferase: QGN29_01935.
(4) O-Phospho-4-hydroxy-L-threonine => 2-Amino-3-oxo-4-phosphonooxybutyrate. O-Phospho-4-hydroxy-L-threonine + NAD+ <=> 2-Amino-3-oxo-4-phosphonooxybutyrate + NADH + H+ (R05681, EC 1.1.1.262). Catalysed by 4-hydroxythreonine-4-phosphate dehydrogenase: pdxA (QGN29_12365).
(5) 2-Amino-3-oxo-4-phosphonooxybutyrate => 3-Amino-2-oxopropyl phosphate. 2-Amino-3-oxo-4-phosphonooxybutyrate <=> 3-Amino-2-oxopropyl phosphate + CO2 (R07406, EC 1.1.1.262). Catalysed by 4-hydroxythreonine-4-phosphate dehydrogenase: pdxA.
(6) 3-Amino-2-oxopropyl phosphate => Pyridoxine phosphate. 3-Amino-2-oxopropyl phosphate + 1-Deoxy-D-xylulose 5-phosphate <=> Pyridoxine phosphate + Orthophosphate + 2 H2O (R05838, EC 2.6.99.2). Catalysed by pyridoxine 5-phosphate synthase: QGN29_10520.
(7) Pyridoxine phosphate => Pyridoxal phosphate. Pyridoxine phosphate + Oxygen <=> Hydrogen peroxide + Pyridoxal phosphate (R00278, EC 1.4.3.5). Catalysed by pyridoxamine 5'-phosphate oxidase: pdxH (QGN29_10340).

Further reactions:
  O-Phospho-4-hydroxy-L-threonine => 4-Hydroxy-L-threonine. O-Phospho-4-hydroxy-L-threonine + H2O <=> 4-Hydroxy-L-threonine + Orthophosphate (R05086, EC 4.2.3.1). Catalysed by threonine synthase: thrC (QGN29_00830), QGN29_08095.
  Pyridoxine <=> Pyridoxal. Pyridoxine + Oxygen <=> Pyridoxal + Hydrogen peroxide (R01711, EC 1.4.3.5). Catalysed by pyridoxamine 5'-phosphate oxidase: pdxH.
  Pyridoxamine phosphate => Pyridoxal phosphate. Pyridoxamine phosphate + H2O + Oxygen <=> Pyridoxal phosphate + Ammonia + Hydrogen peroxide (R00277, EC 1.4.3.5). Catalysed by pyridoxamine 5'-phosphate oxidase: pdxH.
  Pyridoxamine <=> Pyridoxal. Pyridoxamine + H2O + Oxygen <=> Pyridoxal + Ammonia + Hydrogen peroxide (R01710, EC 1.4.3.5). Catalysed by pyridoxamine 5'-phosphate oxidase: pdxH.

This pathway is Vitamin B6 metabolism - Temperatibacter marinus.
KEGG pathway tmk00750
Class: Metabolism > Metabolism of cofactors and vitamins
